# Other glycan degradation - Herbiconiux sp. L3-i23
KEGG pathway heh00511
Organism: Herbiconiux sp. L3-i23 (Prokaryotes > Bacteria > Actinomycetota > Herbiconiux)
Genes are placed on KEGG's reference pathway by orthology. The organism may not use every step.
Class: Metabolism > Glycan biosynthesis and metabolism

Genes
- lacZ (L3i23_10720): beta-galactosidase [K01190; EC 3.2.1.23]
- L3i23_06330: putative glycosyl hydrolase [K01191; EC 3.2.1.24]
- L3i23_10710: putative glycosyl hydrolase [K01191; EC 3.2.1.24]
- L3i23_24700: beta-mannosidase [K01192; EC 3.2.1.25]
